A KEGG organism pathway
Organism: Geobacter metallireducens (Prokaryotes > Bacteria > Thermodesulfobacteriota > Geobacter)
Derived from the reference map by orthology, which does not show that the pathway is active here.

## Reaction sequence 1
1) Pyruvate + Thiamin diphosphate => 2-(alpha-Hydroxyethyl)thiamine diphosphate. Pyruvate + Thiamin diphosphate <=> 2-(alpha-Hydroxyethyl)thiamine diphosphate + CO2 (R00014, EC 1.2.4.1). Catalysed by pyruvate dehydrogenase E1 component subunit alpha: bkdA (Gmet_2509), pdhA (Gmet_2760); pyruvate dehydrogenase E1 component subunit beta: bkdB (Gmet_2510), pdhB (Gmet_2753).
2) 2-(alpha-Hydroxyethyl)thiamine diphosphate + Enzyme N6-(lipoyl)lysine <=> [Dihydrolipoyllysine-residue acetyltransferase] S-acetyldihydrolipoyllysine + Thiamin diphosphate (R03270, EC 1.2.4.1). Catalysed by pyruvate dehydrogenase E1 component subunit alpha: bkdA, pdhA; pyruvate dehydrogenase E1 component subunit beta: bkdB, pdhB.
3) [Dihydrolipoyllysine-residue acetyltransferase] S-acetyldihydrolipoyllysine => Acetyl-CoA + Enzyme N6-(dihydrolipoyl)lysine. Acetyl-CoA + Enzyme N6-(dihydrolipoyl)lysine <=> CoA + [Dihydrolipoyllysine-residue acetyltransferase] S-acetyldihydrolipoyllysine (R02569, EC 2.3.1.12). Catalysed by pyruvate dehydrogenase E2 component (dihydrolipoyllysine-residue acetyltransferase): bkdF (Gmet_2511), aceF (Gmet_2752).
- Alternative to steps 1-3: Pyruvate => Acetyl-CoA. Pyruvate + CoA + NAD+ <=> Acetyl-CoA + CO2 + NADH + H+ (R00209, EC 1.2.1.104). Catalysed by pyruvate dehydrogenase E1 component subunit alpha: bkdA, pdhA; pyruvate dehydrogenase E1 component subunit beta: bkdB, pdhB; dihydrolipoyl dehydrogenase: lpdA-2 (Gmet_1896), lpdA-1 (Gmet_2764); pyruvate dehydrogenase E2 component (dihydrolipoyllysine-residue acetyltransferase): bkdF, aceF. Alternatively: 2 Reduced ferredoxin + Acetyl-CoA + CO2 + 2 H+ <=> 2 Oxidized ferredoxin + Pyruvate + CoA (R01196, EC 1.2.7.1). Catalysed by pyruvate-ferredoxin/flavodoxin oxidoreductase: por (Gmet_3419). Alternatively: Pyruvate + CoA + Oxidized flavodoxin <=> Acetyl-CoA + CO2 + Reduced flavodoxin (R10866, EC 1.2.8.1). Catalysed by pyruvate-ferredoxin/flavodoxin oxidoreductase: por.
4) Enzyme N6-(dihydrolipoyl)lysine <=> Enzyme N6-(lipoyl)lysine. Enzyme N6-(dihydrolipoyl)lysine + NAD+ <=> Enzyme N6-(lipoyl)lysine + NADH + H+ (R07618, EC 1.8.1.4). Catalysed by dihydrolipoyl dehydrogenase: lpdA-2, lpdA-1.

## Reaction sequence 2
1) Octanoyl-[acp] => [Lipoyl-carrier protein E2]-N6-octanoyl-L-lysine. Octanoyl-[acp] + Lipoyl-carrier protein E2 <=> [Lipoyl-carrier protein E2]-N6-octanoyl-L-lysine + Acyl-carrier protein (R12427, EC 2.3.1.181). Catalysed by lipoyl(octanoyl) transferase: lipB (Gmet_2747).
2) [Lipoyl-carrier protein E2]-N6-octanoyl-L-lysine => Enzyme N6-(dihydrolipoyl)lysine. [Lipoyl-carrier protein E2]-N6-octanoyl-L-lysine + [Fe-S] cluster scaffold protein carrying a [4Fe-4S]2+ cluster + 2 S-Adenosyl-L-methionine + 2 Reduced [2Fe-2S] ferredoxin + 8 H+ <=> Enzyme N6-(dihydrolipoyl)lysine + [Fe-S] cluster scaffold protein + 2 Hydrogen sulfide + 4 Fe2+ + 2 L-Methionine + 2 5'-Deoxyadenosine + 2 Oxidized [2Fe-2S] ferredoxin (R12423, EC 2.8.1.8). Catalysed by lipoyl synthase: lipA (Gmet_3150).
3) From the substrate of step 1: Octanoyl-[acp] => [Glycine cleavage system H]-N6-octanoyl-L-lysine. Octanoyl-[acp] + Glycine cleavage system H <=> [Glycine cleavage system H]-N6-octanoyl-L-lysine + Acyl-carrier protein (R12428, EC 2.3.1.181). Catalysed by lipoyl(octanoyl) transferase: lipB; lipoyl(octanoyl) transferase: lplA (Gmet_3151).
4) [Glycine cleavage system H]-N6-octanoyl-L-lysine => Dihydrolipoylprotein. [Glycine cleavage system H]-N6-octanoyl-L-lysine + [Fe-S] cluster scaffold protein carrying a [4Fe-4S]2+ cluster + 2 S-Adenosyl-L-methionine + 2 Reduced [2Fe-2S] ferredoxin + 8 H+ <=> Dihydrolipoylprotein + [Fe-S] cluster scaffold protein + 2 Hydrogen sulfide + 4 Fe2+ + 2 L-Methionine + 2 5'-Deoxyadenosine + 2 Oxidized [2Fe-2S] ferredoxin (R12424, EC 2.8.1.8). Catalysed by lipoyl synthase: lipA.

## Reaction sequence 3
1) Glycine + Lipoylprotein <=> [Protein]-S8-aminomethyldihydrolipoyllysine + CO2 (R03425, EC 1.4.4.2). Catalysed by glycine cleavage system P protein (glycine dehydrogenase) subunit 1: gcvP1 (Gmet_3153); glycine cleavage system P protein (glycine dehydrogenase) subunit 2: gcvP2 (Gmet_3152).
2) [Protein]-S8-aminomethyldihydrolipoyllysine + Tetrahydrofolate <=> Dihydrolipoylprotein + 5,10-Methylenetetrahydrofolate + Ammonia (R04125, EC 2.1.2.10). Catalysed by glycine cleavage system T protein (aminomethyltransferase): gcvT (Gmet_3155).
3) Dihydrolipoylprotein <=> Lipoylprotein. Dihydrolipoylprotein + NAD+ <=> Lipoylprotein + NADH + H+ (R03815, EC 1.8.1.4). Catalysed by dihydrolipoyl dehydrogenase: lpdA-2, lpdA-1.
4) From the substrate of step 2: Glycine + Tetrahydrofolate => Ammonia + 5,10-Methylenetetrahydrofolate. Glycine + Tetrahydrofolate + NAD+ <=> 5,10-Methylenetetrahydrofolate + Ammonia + CO2 + NADH + H+ (R01221, EC 1.4.1.27). Catalysed by glycine cleavage system P protein (glycine dehydrogenase) subunit 1: gcvP1; glycine cleavage system P protein (glycine dehydrogenase) subunit 2: gcvP2; dihydrolipoyl dehydrogenase: lpdA-2, lpdA-1; glycine cleavage system T protein (aminomethyltransferase): gcvT; glycine cleavage system H protein: larG (Gmet_0985), gcvH (Gmet_3154).

## Further reactions
- 2-Oxoglutarate + Thiamin diphosphate => 3-Carboxy-1-hydroxypropyl-ThPP. 2-Oxoglutarate + Thiamin diphosphate <=> 3-Carboxy-1-hydroxypropyl-ThPP + CO2 (R00621, EC 1.2.4.2). Catalysed by 2-oxoglutarate dehydrogenase E1 component: sucA (Gmet_2769).
- 3-Carboxy-1-hydroxypropyl-ThPP + Enzyme N6-(lipoyl)lysine <=> [Dihydrolipoyllysine-residue succinyltransferase] S-succinyldihydrolipoyllysine + Thiamin diphosphate (R03316, EC 1.2.4.2). Catalysed by 2-oxoglutarate dehydrogenase E1 component: sucA.
- [Dihydrolipoyllysine-residue succinyltransferase] S-glutaryldihydrolipoyllysine => Enzyme N6-(dihydrolipoyl)lysine + Glutaryl-CoA. Glutaryl-CoA + Enzyme N6-(dihydrolipoyl)lysine <=> CoA + [Dihydrolipoyllysine-residue succinyltransferase] S-glutaryldihydrolipoyllysine (R02571, EC 2.3.1.61). Catalysed by 2-oxoglutarate dehydrogenase E2 component (dihydrolipoamide succinyltransferase): sucB (Gmet_2766).
- [Dihydrolipoyllysine-residue succinyltransferase] S-succinyldihydrolipoyllysine => Succinyl-CoA + Enzyme N6-(dihydrolipoyl)lysine. Succinyl-CoA + Enzyme N6-(dihydrolipoyl)lysine <=> CoA + [Dihydrolipoyllysine-residue succinyltransferase] S-succinyldihydrolipoyllysine (R02570, EC 2.3.1.61). Catalysed by 2-oxoglutarate dehydrogenase E2 component (dihydrolipoamide succinyltransferase): sucB.

This pathway is Lipoic acid metabolism - Geobacter metallireducens.
KEGG pathway gme00785
Class: Metabolism > Metabolism of cofactors and vitamins

## Modules complete in this genome
- Glycine cleavage system (M00621)
- Pyruvate oxidation, pyruvate => acetyl-CoA (M00307)
- Lipoic acid biosynthesis, plants and bacteria, octanoyl-ACP => dihydrolipoyl-E2/H (M00881)
